Organism: Zymoseptoria brevis. Proteins placed by automatic annotation (unreviewed entries).

Member: succinate-semialdehyde dehydrogenase (NAD(+)) (EC 1.2.1.24); succinate-semialdehyde dehydrogenase [NAD(P)(+)] (EC 1.2.1.16); succinate-semialdehyde dehydrogenase (NADP(+)) (EC 1.2.1.79). Genes: TI39_contig399g00015 (A0A0F4GNL4)
  succinate semialdehyde + NAD(+) + H2O = succinate + NADH + 2 H(+) [RHEA:13217]
  succinate semialdehyde + NADP(+) + H2O = succinate + NADPH + 2 H(+) [RHEA:13213]

Pathway: 4-aminobutanoate degradation (amino-acid degradation) in Zymoseptoria brevis.
